Pathway: Arginine biosynthesis - Penicillium digitatum
KEGG pathway pdp00220
Organism: Penicillium digitatum (Eukaryotes > Fungi > Ascomycetes > Eurotiomycetes)
Genes are placed on KEGG's reference pathway by orthology. The organism may not use every step.
Class: Metabolism > Amino acid metabolism

[Ornithine biosynthesis, glutamate => ornithine (module M00028, complete in this genome)]
Step 1: L-Glutamate => N-Acetyl-L-glutamate. Acetyl-CoA + L-Glutamate <=> CoA + N-Acetyl-L-glutamate (R00259, EC 2.3.1.1). Catalysed by amino-acid N-acetyltransferase: PDIP_16520; glutamate N-acetyltransferase / amino-acid N-acetyltransferase: PDIP_52190.
Step 2: N-Acetyl-L-glutamate => N-Acetyl-L-glutamate 5-phosphate. ATP + N-Acetyl-L-glutamate <=> ADP + N-Acetyl-L-glutamate 5-phosphate (R02649, EC 2.7.2.8). Catalysed by N-acetyl-gamma-glutamyl-phosphate reductase / acetylglutamate kinase: PDIP_62300.
Step 3: N-Acetyl-L-glutamate 5-phosphate => N-Acetyl-L-glutamate 5-semialdehyde. N-Acetyl-L-glutamate 5-semialdehyde + Orthophosphate + NADP+ <=> N-Acetyl-L-glutamate 5-phosphate + NADPH + H+ (R03443, EC 1.2.1.38). Catalysed by N-acetyl-gamma-glutamyl-phosphate reductase / acetylglutamate kinase: PDIP_62300.
Step 4: N-Acetyl-L-glutamate 5-semialdehyde => N-Acetylornithine. N-Acetylornithine + 2-Oxoglutarate <=> N-Acetyl-L-glutamate 5-semialdehyde + L-Glutamate (R02283, EC 2.6.1.11). Catalysed by acetylornithine aminotransferase: PDIP_89170.
Step 5: N-Acetylornithine => L-Ornithine. N-Acetylornithine + H2O <=> Acetate + L-Ornithine (R00669, EC 3.5.1.16). Catalysed by acetylornithine deacetylase: PDIP_68620. Alternatively: N-Acetylornithine + L-Glutamate <=> L-Ornithine + N-Acetyl-L-glutamate (R02282, EC 2.3.1.35). Catalysed by glutamate N-acetyltransferase / amino-acid N-acetyltransferase: PDIP_52190.

[Arginine biosynthesis, ornithine => arginine (module M00844, complete in this genome)]
Step 1: Carbamoyl phosphate + L-Ornithine => L-Citrulline. Carbamoyl phosphate + L-Ornithine <=> Orthophosphate + L-Citrulline (R01398, EC 2.1.3.3). Catalysed by ornithine carbamoyltransferase: PDIP_12820.
Step 2: L-Citrulline + L-Aspartate => N-(L-Arginino)succinate. ATP + L-Citrulline + L-Aspartate <=> AMP + Diphosphate + N-(L-Arginino)succinate (R01954, EC 6.3.4.5). Catalysed by argininosuccinate synthase: PDIP_79800.
Step 3: N-(L-Arginino)succinate => L-Arginine + Fumarate. N-(L-Arginino)succinate <=> Fumarate + L-Arginine (R01086, EC 4.3.2.1). Catalysed by argininosuccinate lyase: PDIP_06990.

[Ornithine-ammonia cycle (module M00978, partly present)]
Step 1: Ammonia => L-Glutamine. ATP + L-Glutamate + Ammonia <=> ADP + Orthophosphate + L-Glutamine (R00253, EC 6.3.1.2). Catalysed by glutamine synthetase: PDIP_16830, PDIP_44460.
Step 2: L-Glutamine => Carbamoyl phosphate. 2 ATP + L-Glutamine + HCO3- + H2O <=> 2 ADP + Orthophosphate + L-Glutamate + Carbamoyl phosphate (R00575, EC 6.3.5.5). Catalysed by carbamoyl-phosphate synthase large subunit: PDIP_64590; carbamoyl-phosphate synthase small subunit: PDIP_50560; carbamoyl-phosphate synthase / aspartate carbamoyltransferase: PDIP_39750.
Step 3: Carbamoyl phosphate => L-Citrulline. Reaction R01398 (PDIP_12820), as in step 1 of module M00844.
Step 4: L-Citrulline => N-(L-Arginino)succinate. Reaction R01954 (PDIP_79800), as in step 2 of module M00844.
Step 5: N-(L-Arginino)succinate => L-Arginine. Reaction R01086 (PDIP_06990), as in step 3 of module M00844.
Step 6: L-Arginine => CO2 + Ammonia. Reaction R13308. No gene is listed for this step.

[Further reactions]
  N-Acetyl-L-citrulline => L-Citrulline. N-Acetyl-L-citrulline + H2O <=> Acetate + L-Citrulline (R09107, EC 3.5.1.16). Catalysed by acetylornithine deacetylase: PDIP_68620.
  L-Arginine => L-Ornithine + Urea. L-Arginine + H2O <=> L-Ornithine + Urea (R00551, EC 3.5.3.1). Catalysed by arginase: PDIP_29580.
  L-Glutamate <=> Ammonia. L-Glutamate + NAD+ + H2O <=> 2-Oxoglutarate + Ammonia + NADH + H+ (R00243, EC 1.4.1.2). Catalysed by glutamate dehydrogenase: PDIP_32270.
  L-Glutamate <=> Ammonia. L-Glutamate + NADP+ + H2O <=> 2-Oxoglutarate + Ammonia + NADPH + H+ (R00248, EC 1.4.1.4). Catalysed by glutamate dehydrogenase (NADP+): PDIP_13600.
  L-Glutamine => Ammonia. L-Glutamine + H2O <=> L-Glutamate + Ammonia (R00256, EC 6.3.5.5). Catalysed by carbamoyl-phosphate synthase large subunit: PDIP_64590; carbamoyl-phosphate synthase small subunit: PDIP_50560; carbamoyl-phosphate synthase / aspartate carbamoyltransferase: PDIP_39750.
  Urea => Ammonia + HCO3-. Urea + 2 H2O <=> HCO3- + 2 Ammonia (R13420, EC 3.5.1.5). Catalysed by urease: PDIP_20570.
  2-Oxoglutarate => L-Glutamate. L-Alanine + 2-Oxoglutarate <=> Pyruvate + L-Glutamate (R00258, EC 2.6.1.2). Catalysed by alanine transaminase: PDIP_36630.
  2-Oxoglutarate => L-Glutamate. L-Aspartate + 2-Oxoglutarate <=> Oxaloacetate + L-Glutamate (R00355, EC 2.6.1.1). Catalysed by aspartate aminotransferase, cytoplasmic: PDIP_40710, PDIP_61860, PDIP_65080; aspartate aminotransferase, mitochondrial: PDIP_24850.

[Compounds on the reference map, across all species]
CO2; Ammonia; L-Glutamate; 2-Oxoglutarate; L-Aspartate; L-Arginine; L-Glutamine; L-Ornithine; Urea; Fumarate; Carbamoyl phosphate; HCO3-; L-Citrulline; N-Acetylornithine; N-Acetyl-L-glutamate; Urea-1-carboxylate; N-Acetyl-L-glutamate 5-semialdehyde; N-(L-Arginino)succinate; N-Acetyl-L-glutamate 5-phosphate; N-Acetyl-L-citrulline; LysW-L-glutamate; LysW-L-glutamyl 5-phosphate; LysW-L-glutamate 5-semialdehyde; LysW-L-ornithine

[Modules complete in this genome]
  Ornithine biosynthesis, glutamate => ornithine (M00028)
  Arginine biosynthesis, ornithine => arginine (M00844)

[Related pathways]
  Citrate cycle (TCA cycle); Pyrimidine metabolism; Alanine, aspartate and glutamate metabolism; Arginine and proline metabolism; D-Amino acid metabolism; Nitrogen metabolism
